Organism: Oryza brachyantha
Source: MapMan bin assignment (PLAZA 5.0)

Genes assigned to this bin (1):
- LOC102709390 (glycoprotein 3-alpha-L-fucosyltransferase A-like)

MapMan bin: Protein modification > glycosylation > N-linked glycosylation > complex N-glycan maturation > alpha-1,3-fucosyltransferase
Identifier: 18.1.1.6.8
Parent bin: Protein modification > glycosylation > N-linked glycosylation > complex N-glycan maturation
